One subsystem of EMBL GEMs Haloactinobacterium album DSM 21368, a genome-scale metabolic model of Haloactinobacterium album DSM 21368: 81 reactions and 3 genes.
The model file names no subsystems; reactions are grouped by the subsystem or pathway that their identifiers have in BiGG, VMH, KEGG or MetaCyc, so a group may be only a fragment of its pathway.

- Acetate [extracellular space] <-> Acetate [periplasm]. Acetate transport via diffusion (extracellular to periplasm), encoded by WP_089773609.1.
- AMP [extracellular space] <-> AMP [periplasm]. AMP transport via diffusion (extracellular to periplasm), no gene assigned.
- N-Acetyl-D-glucosamine(anhydrous)N-Acetylmuramic acid [extracellular space] <-> N-Acetyl-D-glucosamine(anhydrous)N-Acetylmuramic acid [periplasm]. GlcNAc-anhMurNAc transport via diffusion (extracellular to periplasm), no gene assigned.
- L-Arginine [extracellular space] <-> L-Arginine [periplasm]. L-arginine transport via diffusion (extracellular to periplasm), no gene assigned.
- Arsenite [extracellular space] <-> Arsenite [periplasm]. Arsenite transport via diffusion (extracellular to periplasm), no gene assigned.
- Butanesulfonate [extracellular space] <-> Butanesulfonate [periplasm]. Butanesulfonate transport via diffusion (extracellular to periplasm), encoded by WP_089773609.1.
- Butyrate (n-C4:0) [extracellular space] <-> Butyrate (n-C4:0) [periplasm]. Butyrate transport via diffusion (extracellular to periplasm), encoded by WP_089773609.1.
- Calcium [extracellular space] <-> Calcium [periplasm]. Calcium (Ca+2) transport via diffusion (extracellular to periplasm) (EC 3.6.3.8), encoded by WP_089773609.1.
- Cadmium [extracellular space] <-> Cadmium [periplasm]. Cadmium (Cd+2) transport via diffusion (extracellular to periplasm), encoded by WP_089773609.1.
- Cys-Gly [extracellular space] <-> Cys-Gly [periplasm]. L-Cysteinylglycine transport via diffusion (extracellular to periplasm), no gene assigned.
- Choline [extracellular space] <-> Choline [periplasm]. Choline transport via diffusion (extracellular to periplasm), no gene assigned.
- N,N'-diacetylchitobiose [extracellular space] <-> N,N'-diacetylchitobiose [periplasm]. Chitobiose transport via diffusion (extracellular to periplasm), no gene assigned.
- Cellobiose [extracellular space] <-> Cellobiose [periplasm]. Cellobiose transport transport via diffusion extracellular to periplasm, encoded by WP_089772538.1.
- Cellobiose [periplasm] -> Cellobiose [cytosol]. Cellobiose transport via permease, no gene assigned.
- Chloride [extracellular space] <-> Chloride [periplasm]. Chloride (Cl-1) transport via diffusion (extracellular to periplasm), encoded by WP_089773609.1.
- CMP [extracellular space] <-> CMP [periplasm]. CMP transport via diffusion (extracellular to periplasm), no gene assigned.
- CO2 [extracellular space] <-> CO2 [periplasm]. CO2 transport via diffusion (extracellular to periplasm), encoded by WP_089773609.1.
- Co2+ [extracellular space] <-> Co2+ [periplasm]. Cobalt (Co+2) transport via diffusion (extracellular to periplasm), encoded by WP_089773609.1.
- Cytosine [extracellular space] <-> Cytosine [periplasm]. Cytosine transport via diffusion (extracellular to periplasm), no gene assigned.
- Cu2+ [extracellular space] <-> Cu2+ [periplasm]. Copper (Cu+2) transport via diffusion (extracellular to periplasm), encoded by WP_089773609.1.
- Cu+ [extracellular space] <-> Cu+ [periplasm]. Copper (Cu+1) transport via diffusion (extracellular to periplasm), encoded by WP_089773609.1.
- L-Cysteine [extracellular space] <-> L-Cysteine [periplasm]. L-cysteine transport via diffusion (extracellular to periplasm), no gene assigned.
- DAMP [extracellular space] <-> DAMP [periplasm]. DAMP transport via diffusion (extracellular to periplasm), no gene assigned.
- D Arabinose [extracellular space] <-> D Arabinose [periplasm]. D-arabinose transport via diffusion (extracellular to periplasm), encoded by WP_089772538.1.
- Decanoate (n-C10:0) [extracellular space] <-> Decanoate (n-C10:0) [periplasm]. Decanoate transport via diffusion (extracellular to periplasm), no gene assigned.
- DCMP [extracellular space] <-> DCMP [periplasm]. DCMP transport via diffusion (extracellular to periplasm), no gene assigned.
- DGMP [extracellular space] <-> DGMP [periplasm]. DGMP transport via diffusion (extracellular to periplasm), no gene assigned.
- Deoxyguanosine [extracellular space] <-> Deoxyguanosine [periplasm]. Deoxyguanosine transport via diffusion (extracellular to periplasm), no gene assigned.
- DTMP [extracellular space] <-> DTMP [periplasm]. DTMP transport via diffusion (extracellular to periplasm), no gene assigned.
- Ethanesulfonate [extracellular space] <-> Ethanesulfonate [periplasm]. Ethanesulfonate transport via diffusion (extracellular to periplasm), encoded by WP_089773609.1.
- Ethanol [extracellular space] <-> Ethanol [periplasm]. Ethanol transport via diffusion (extracellular to periplasm), encoded by WP_089773609.1.
- Fe2+ [extracellular space] <-> Fe2+ [periplasm]. Iron (II) transport via diffusion (extracellular to periplasm), encoded by WP_089773609.1.
- Fe3+ [extracellular space] <-> Fe3+ [periplasm]. Iron (III) transport via diffusion (extracellular to periplasm), encoded by WP_089773609.1.
- Formate [extracellular space] <-> Formate [periplasm]. Formate transport via diffusion (extracellular to periplasm), encoded by WP_089773609.1.
- L-Fucose [extracellular space] <-> L-Fucose [periplasm]. L-fucose transport via diffusion (extracellular to periplasm), no gene assigned.
- Sn-Glycero-3-phosphocholine [extracellular space] <-> Sn-Glycero-3-phosphocholine [periplasm]. Glycero-3-phosphocholine transport via diffusion (extracellular to periplasm), no gene assigned.
- Sn-Glycero-3-phosphoethanolamine [extracellular space] <-> Sn-Glycero-3-phosphoethanolamine [periplasm]. Glycero-3-phosphoethanolamine transport via diffusion (extracellular to periplasm), no gene assigned.
- Glycerophosphoglycerol [extracellular space] <-> Glycerophosphoglycerol [periplasm]. Glycerophoglycerol transport via diffusion (extracellular to periplasm), no gene assigned.
- D-Galacturonate [extracellular space] <-> D-Galacturonate [periplasm]. D-galacturonate transport via diffusion (extracellular to periplasm), encoded by WP_089773609.1.
- D-Glucuronate [extracellular space] <-> D-Glucuronate [periplasm]. D-glucuronat transport via diffusion (extracellular to periplasm), encoded by WP_089773609.1.
- Glycerol [extracellular space] <-> Glycerol [periplasm]. Glycerol transport via diffusion (extracellular to periplasm), encoded by WP_089773609.1.
- GMP [extracellular space] <-> GMP [periplasm]. GMP transport via diffusion (extracellular to periplasm), no gene assigned.
- Guanosine [extracellular space] <-> Guanosine [periplasm]. Guanosine transport via diffusion (extracellular to periplasm), no gene assigned.
- H2O [extracellular space] <-> H2O [periplasm]. H2O transport via diffusion (extracellular to periplasm), encoded by WP_089773609.1 or WP_089773996.1 (can also be spontaneous).
- H2 [extracellular space] <-> H2 [periplasm]. Hydrogen transport via diffusion (extracellular to periplasm), encoded by WP_089773609.1.
- H+ [extracellular space] <-> H+ [periplasm]. Proton transport via diffusion (extracellular to periplasm), encoded by WP_089773609.1.
- Hypoxanthine [extracellular space] <-> Hypoxanthine [periplasm]. Hypoxanthine transport via diffusion (extracellular to periplasm), encoded by WP_089773609.1.
- L-Isoleucine [extracellular space] <-> L-Isoleucine [periplasm]. L-isoleucine transport via diffusion (extracellular to periplasm), encoded by WP_089773609.1.
- IMP [extracellular space] <-> IMP [periplasm]. IMP transport via diffusion (extracellular to periplasm), no gene assigned.
- Isethionic acid [extracellular space] <-> Isethionic acid [periplasm]. Isethionate transport via diffusion (extracellular to periplasm), encoded by WP_089773609.1.
- Potassium [extracellular space] <-> Potassium [periplasm]. Potassium transport via diffusion (extracellular to periplasm), encoded by WP_089773609.1.
- L-Leucine [extracellular space] <-> L-Leucine [periplasm]. L-leucine transport via diffusion (extracellular to periplasm), encoded by WP_089773609.1.
- L-Lysine [extracellular space] <-> L-Lysine [periplasm]. L-lysine transport via diffusion (extracellular to periplasm), encoded by WP_089773609.1.
- Methanol [extracellular space] <-> Methanol [periplasm]. Methanol transport via diffusion (extracellular to periplasm), encoded by WP_089773609.1.
- Magnesium [extracellular space] <-> Magnesium [periplasm]. Magnesium (Mg+2) transport via diffusion (extracellular to periplasm), encoded by WP_089773609.1.
- Mn2+ [extracellular space] <-> Mn2+ [periplasm]. Manganese (Mn+2) transport via diffusion (extracellular to periplasm), encoded by WP_089773609.1.
- Methanesulfonate [extracellular space] <-> Methanesulfonate [periplasm]. Methanesulfonate transport via diffusion (extracellular to periplasm), encoded by WP_089773609.1.
- Sodium [extracellular space] <-> Sodium [periplasm]. Sodium transport via diffusion (extracellular to periplasm), encoded by WP_089773609.1.
- Ammonium [extracellular space] <-> Ammonium [periplasm]. Ammonia transport via diffusion (extracellular to periplasm), encoded by WP_089773609.1 (can also be spontaneous).
- Nickel [extracellular space] <-> Nickel [periplasm]. Nickel transport via diffusion (extracellular to periplasm), encoded by WP_089773609.1.
- Nitrite [extracellular space] <-> Nitrite [periplasm]. Nitrite transport via diffusion (extracellular to periplasm), encoded by WP_089773609.1.
- Nitrate [extracellular space] <-> Nitrate [periplasm]. Nitrate transport via diffusion (extracellular to periplasm), encoded by WP_089773609.1.
- Octanoate (n-C8:0) [extracellular space] <-> Octanoate (n-C8:0) [periplasm]. Octanoate transport via diffusion (extracellular to periplasm), no gene assigned.
- Phosphate [extracellular space] <-> Phosphate [periplasm]. Phosphate transport via diffusion (extracellular to periplasm), encoded by WP_089773609.1.
- Propionate (n-C3:0) [extracellular space] <-> Propionate (n-C3:0) [periplasm]. Propionate transport via diffusion, encoded by WP_089773609.1.
- L-Prolinylglycine [extracellular space] <-> L-Prolinylglycine [periplasm]. L-Prolinylglycine transport via diffusion (extracellular to periplasm), no gene assigned.
- Putrescine [extracellular space] <-> Putrescine [periplasm]. Putrescine transport via diffusion (extracellular to periplasm), no gene assigned.
- Pyruvate [extracellular space] <-> Pyruvate [periplasm]. Pyruvate transport via diffusion (extracellular to periplasm), encoded by WP_089773609.1.
- Raffinose [extracellular space] <-> Raffinose [periplasm]. Raffinose transport transport via diffusion extracellular to periplasm, encoded by WP_089772538.1.
- D-Ribose [extracellular space] <-> D-Ribose [periplasm]. Ribose transport via diffusion (extracellular to periplasm), no gene assigned.
- Sulfate [extracellular space] <-> Sulfate [periplasm]. Sulfate transport via diffusion (extracellular to periplasm), encoded by WP_089773609.1.
- Sucrose [extracellular space] <-> Sucrose [periplasm]. Sucrose transport transport via diffusion (extracellular to periplasm), no gene assigned.
- Taurine [extracellular space] <-> Taurine [periplasm]. Taurine transport via diffusion (extracellular to periplasm), encoded by WP_089773609.1.
- Thiamin [extracellular space] <-> Thiamin [periplasm]. Thiamine transport via diffusion (extracellular to periplasm), no gene assigned.
- L-Threonine [extracellular space] <-> L-Threonine [periplasm]. L-threonine transport via diffusion (extracellular to periplasm), no gene assigned.
- UMP [extracellular space] <-> UMP [periplasm]. UMP transport via diffusion (extracellular to periplasm), no gene assigned.
- Uracil [extracellular space] <-> Uracil [periplasm]. Uracil transport via diffusion (extracellular to periplasm), no gene assigned.
- L-Valine [extracellular space] <-> L-Valine [periplasm]. L-valine transport via diffusion (extracellular to periplasm), encoded by WP_089773609.1.
- Xanthosine 5'-phosphate [extracellular space] <-> Xanthosine 5'-phosphate [periplasm]. XMP transport via diffusion (extracellular to periplasm), no gene assigned.
- Xanthosine [extracellular space] <-> Xanthosine [periplasm]. Xanthosine transport via diffusion (extracellular to periplasm), no gene assigned.
- Zinc [extracellular space] <-> Zinc [periplasm]. Zinc (Zn+2) transport via diffusion (extracellular to periplasm), encoded by WP_089773609.1.

Subsystem: Transport, Outer Membrane Porin